# Akkermansia muciniphila Akk0490

Carbohydrate-active enzymes of this genome, by CAZy family (locus or protein name [GenBank protein]).
Taxonomy ID: 239935
Lineage: cellular organisms; Bacteria; Pseudomonadati; PVC group; Verrucomicrobiota; Verrucomicrobiia; Verrucomicrobiales; Akkermansiaceae; Akkermansia
Glycoside Hydrolases (GH) in 68 proteins; GlycosylTransferases (GT) in 80 proteins; Carbohydrate Esterases (CE) in 4 proteins; Carbohydrate-Binding Modules (CBM) in 12 proteins

GH2 (4): J5W64_11200 [QWO90428.1]; J5W64_01765 [QWO91162.1]; J5W64_12330 [QWO90637.1]; J5W64_01770 [QWO91163.1]
GH2+CBM32 (2): J5W64_01775 [QWO91164.1]; J5W64_10590 [QWO90315.1]
GH3 (1): J5W64_03080 (NagZ) [QWO91413.1]
GH13 (2): J5W64_03650 [QWO91517.1]; J5W64_01635 [QWO91137.1]
GH16 (3): J5W64_11165 [QWO90421.1]; J5W64_10930 [QWO90376.1]; J5W64_03355 [QWO91467.1]
GH18 (2): J5W64_02515 [QWO91303.1]; J5W64_02960 [QWO91390.1]
GH20 (12): J5W64_03480 [QWO91488.1]; J5W64_02570 [QWO91314.1]; J5W64_08930 [QWO90003.1]; J5W64_11195 (fragment) [QWO90427.1]; J5W64_01785 [QWO91165.1]; J5W64_11730 [QWO90527.1]; J5W64_03485 [QWO91489.1]; J5W64_10890 [QWO90368.1]; J5W64_04515 [QWO91679.1]; J5W64_03665 [QWO91520.1]; J5W64_09500 [QWO90109.1]; J5W64_03780 [QWO91543.1]
GH27 (2): J5W64_10650 [QWO90326.1]; J5W64_07370 [QWO89705.1]
GH29 (4): J5W64_06460 [QWO92041.1]; J5W64_10605 [QWO90318.1]; J5W64_04730 [QWO91718.1]; J5W64_02115 [QWO91227.1]
GH29+CBM32 (1): J5W64_08070 [QWO89842.1]
GH31 (1): J5W64_04095 [QWO91600.1]
GH31+CBM32 (1): J5W64_09580 [QWO90124.1]
GH33 (3): J5W64_05380 [QWO91841.1]; J5W64_11905 [QWO90561.1]; J5W64_10610 [QWO90319.1]
GH35 (1): J5W64_10280 [QWO90257.1]
GH35+CBM32 (1): J5W64_01920 [QWO91191.1]
GH36 (5): J5W64_08765 [QWO89971.1]; J5W64_10805 [QWO90352.1]; J5W64_06845 [QWO89613.1]; J5W64_06980 [QWO89637.1]; J5W64_03100 [QWO91417.1]
GH43 (2): J5W64_11355 [QWO90456.1]; J5W64_11360 [QWO90457.1]
GH57 (1): J5W64_04105 [QWO91602.1]
GH63 (1): J5W64_01150 [QWO91044.1]
GH77 (1): J5W64_01550 [QWO91121.1]
GH84 (2): J5W64_05840 [QWO91926.1]; J5W64_08150 [QWO89858.1]
GH89 (2): J5W64_12860 [QWO90734.1]; J5W64_05890 [QWO91935.1]
GH95 (3): J5W64_02085 [QWO91221.1]; J5W64_03370 [QWO91470.1]; J5W64_09015 [QWO90018.1]
GH105 (1): J5W64_10850 [QWO90360.1]
GH109 (2): J5W64_02090 [QWO91222.1]; J5W64_09985 [QWO90201.1]
GH115 (1): J5W64_01070 (fragment) [QWO92091.1]
GH177 (1): J5W64_07195 [QWO89672.1]
GH181 (1): J5W64_01080 [QWO91031.1]
GT2 (25): J5W64_04305 [QWO91639.1]; J5W64_11710 [QWO90524.1]; J5W64_05720 [QWO91903.1]; J5W64_11705 [QWO90523.1]; J5W64_01340 [QWO91080.1]; J5W64_02750 [QWO91350.1]; J5W64_09865 [QWO90178.1]; J5W64_06075 [QWO91968.1]; J5W64_02660 [QWO91332.1]; J5W64_04355 [QWO91648.1]; J5W64_04310 [QWO91640.1]; J5W64_10200 [QWO90242.1]; J5W64_05730 [QWO91905.1]; J5W64_05710 [QWO91901.1]; J5W64_05810 [QWO91920.1]; J5W64_04365 [QWO91650.1]; J5W64_01335 [QWO91079.1]; J5W64_10185 [QWO90239.1]; J5W64_05760 [QWO91911.1]; J5W64_04770 [QWO91725.1]; J5W64_09870 [QWO90179.1]; J5W64_04370 [QWO91651.1]; J5W64_10090 [QWO90220.1]; J5W64_08650 [QWO89948.1]; J5W64_09875 [QWO90180.1]
GT4 (22): J5W64_05735 [QWO91906.1]; J5W64_05770 [QWO91913.1]; J5W64_00225 [QWO90874.1]; J5W64_05800 [QWO91918.1]; J5W64_04345 [QWO91647.1]; J5W64_04760 [QWO91723.1]; J5W64_04785 [QWO91728.1]; J5W64_11695 (fragment) [QWO90521.1]; J5W64_04325 [QWO91643.1]; J5W64_05715 [QWO91902.1]; J5W64_04330 [QWO91644.1]; J5W64_11700 [QWO90522.1]; J5W64_08305 [QWO89885.1]; J5W64_09245 [QWO90060.1]; J5W64_05725 [QWO91904.1]; J5W64_10210 [QWO90244.1]; J5W64_04750 [QWO91721.1]; J5W64_04315 [QWO91641.1]; J5W64_05740 [QWO91907.1]; J5W64_04340 [QWO91646.1]; J5W64_04100 [QWO91601.1]; J5W64_05765 [QWO91912.1]
GT6 (1): J5W64_02440 (fragment) [QWO91289.1]
GT8 (4): J5W64_09885 [QWO90182.1]; J5W64_07110 (fragment) [QWO89661.1]; J5W64_09880 [QWO90181.1]; J5W64_10180 [QWO90238.1]
GT9 (1): J5W64_10190 [QWO90240.1]
GT10 (3): J5W64_02445 [QWO91290.1]; J5W64_10215 [QWO90245.1]; J5W64_05685 [QWO91897.1]
GT11 (1): J5W64_00170 [QWO90865.1]
GT19 (1): J5W64_02890 (LpxB) [QWO91377.1]
GT26 (3): J5W64_10955 (fragment) [QWO90381.1]; J5W64_04745 [QWO91720.1]; J5W64_10950 (fragment) [QWO90380.1]
GT28 (2): J5W64_09715 [QWO90149.1]; J5W64_11590 (MurG) [QWO90501.1]
GT30 (1): J5W64_08495 [QWO89922.1]
GT31+GT11 (2): J5W64_09605 [QWO90129.1]; J5W64_02435 [QWO91288.1]
GT32 (1): J5W64_02670 [QWO91334.1]
GT32+GT31 (1): J5W64_06145 [QWO91982.1]
GT35 (1): J5W64_07005 (GlgP) [QWO89641.1]
GT51 (4): J5W64_10020 (PbpC) [QWO90206.1]; J5W64_06635 [QWO92073.1]; J5W64_02995 [QWO91396.1]; J5W64_12970 [QWO90754.1]
GT119 (1): J5W64_11595 [QWO90502.1]
GTnc (3): J5W64_10220 [QWO90246.1]; J5W64_09610 [QWO90130.1]; J5W64_02430 [QWO91287.1]
CE4 (1): J5W64_00805 [QWO90978.1]
CE9 (1): J5W64_09850 (NagA) [QWO90175.1]
CE11 (1): J5W64_03815 [QWO91550.1]
CE20 (1): J5W64_08395 [QWO89902.1]
CBM32+GH123 (1): J5W64_10460 [QWO90290.1]
CBM32+GH2 (1): J5W64_12670 [QWO90702.1]
CBM32+GH29 (1): J5W64_10760 [QWO90343.1]
CBM48+GH13 (1): J5W64_02675 [QWO91335.1]
CBM50 (1): J5W64_10575 [QWO90312.1]
CBM51+GH110 (1): J5W64_08525 [QWO89927.1]
CBMnc (1): J5W64_00395 [QWO90903.1]